Cytoskeleton organisation > actin and tubulin folding > post-CCT Tubulin folding pathway
Physcomitrium patens, MapMan bin assignment (PLAZA 5.0)

Identifier: 20.3.3
Parent bin: Cytoskeleton organisation > actin and tubulin folding
Child terms with annotated genes: Cytoskeleton organisation > actin and tubulin folding > post-CCT Tubulin folding pathway > TFC tubulin folding cofactors (10); Cytoskeleton organisation > actin and tubulin folding > post-CCT Tubulin folding pathway > tubulin folding cofactor (ARL2) (1)

Cytoskeleton organisation > actin and tubulin folding > post-CCT Tubulin folding pathway > TFC tubulin folding cofactors (10):
LOC112276599, LOC112285531, LOC112290165, LOC112290226, LOC112290672, Pp3c12_22810, Pp3c15_6440, Pp3c4_21480, Pp3c5_8620, Pp3c9_6720

Cytoskeleton organisation > actin and tubulin folding > post-CCT Tubulin folding pathway > tubulin folding cofactor (ARL2) (1):
Pp3c8_12060
